A KEGG organism pathway
Organism: Alienimonas californiensis (Prokaryotes > Bacteria > Planctomycetota > Alienimonas)
Projected from a reference pathway through KEGG orthologs, so not all of it need apply to this organism.

[Reaction sequence 1]
1) D-Fructose 6-phosphate <=> D-Mannose 6-phosphate. D-Mannose 6-phosphate <=> D-Fructose 6-phosphate (R00772, EC 5.3.1.8). Catalysed by mannose-6-phosphate isomerase: gmuF (CA12_40000).
2) D-Mannose 6-phosphate <=> D-Mannose 1-phosphate (R01818, EC 5.4.2.8). Catalysed by phosphomannomutase: glmM (CA12_34630).
3) D-Mannose 1-phosphate => GDP-mannose. GTP + D-Mannose 1-phosphate <=> Diphosphate + GDP-mannose (R00885, EC 2.7.7.13). Catalysed by mannose-1-phosphate guanylyltransferase: manC (CA12_16240).

[Reaction sequence 2]
1) GDP-mannose => GDP-4-dehydro-6-deoxy-D-mannose. GDP-mannose <=> GDP-4-dehydro-6-deoxy-D-mannose + H2O (R00888, EC 4.2.1.47). Catalysed by GDPmannose 4,6-dehydratase: gmd_1 (CA12_16320), gmd_2 (CA12_16420).
2) GDP-4-dehydro-6-deoxy-D-mannose => GDP-L-fucose. GDP-L-fucose + NADP+ <=> GDP-4-dehydro-6-deoxy-D-mannose + NADPH + H+ (R05692, EC 1.1.1.271). Catalysed by GDP-L-fucose synthase: chmD (CA12_02040), fcl (CA12_16430).

[Further reactions]
* D-Fructose => D-Fructose 6-phosphate. ATP + D-Fructose <=> ADP + D-Fructose 6-phosphate (R00760, EC 2.7.1.4). Catalysed by fructokinase: ydjH_1 (CA12_30540).
* D-Fructose 6-phosphate => D-Fructose 1,6-bisphosphate. ATP + D-Fructose 6-phosphate <=> ADP + D-Fructose 1,6-bisphosphate (R00756, EC 2.7.1.11). Catalysed by ATP-dependent phosphofructokinase / diphosphate-dependent phosphofructokinase: pfp (CA12_14770), pfkA_1 (CA12_32540), pfkA_2 (CA12_41240).
* D-Fructose 6-phosphate <=> D-Fructose 1,6-bisphosphate. Diphosphate + D-Fructose 6-phosphate <=> Orthophosphate + D-Fructose 1,6-bisphosphate (R00764, EC 2.7.1.90). Catalysed by ATP-dependent phosphofructokinase / diphosphate-dependent phosphofructokinase: pfp, pfkA_1, pfkA_2.
* D-Fructose 1,6-bisphosphate <=> D-Glyceraldehyde 3-phosphate. D-Fructose 1,6-bisphosphate <=> Glycerone phosphate + D-Glyceraldehyde 3-phosphate (R01068, EC 4.1.2.13). Catalysed by fructose-bisphosphate aldolase, class II: fba (CA12_43320).
* D-Glyceraldehyde 3-phosphate <=> Glycerone phosphate (R01015, EC 5.3.1.1). Catalysed by triosephosphate isomerase (TIM): CA12_39850.
* D-Fructose 1-phosphate <=> Glycerone phosphate + D-Glyceraldehyde (R02568, EC 4.1.2.13). Catalysed by fructose-bisphosphate aldolase, class II: fba.
* D-Fructose => D-Fructose 1-phosphate. Protein N(pi)-phospho-L-histidine + D-Fructose <=> Protein histidine + D-Fructose 1-phosphate (R03232, EC 2.7.1.202). Catalysed by fructose PTS system EIIA component: manP (CA12_35820).
* L-Rhamnulose => L-Rhamnulose 1-phosphate. ATP + L-Rhamnulose <=> ADP + L-Rhamnulose 1-phosphate (R03014, EC 2.7.1.5). Catalysed by rhamnulokinase: rhaB (CA12_26100).
* D-Sorbitol <=> D-Fructose. D-Sorbitol + NAD+ <=> D-Fructose + NADH + H+ (R00875, EC 1.1.1.14). Catalysed by L-iditol 2-dehydrogenase: gutB (CA12_13160).
* alpha-D-Glucose <=> D-Fructose (R00878, EC 5.3.1.5). Catalysed by xylose isomerase: xylA_1 (CA12_08290).
* L-Fuculose 1-phosphate => (S)-Lactaldehyde + Glycerone phosphate. L-Fuculose 1-phosphate <=> Glycerone phosphate + (S)-Lactaldehyde (R02262, EC 4.1.2.17). Catalysed by L-fuculose-phosphate aldolase: mtnB (CA12_24390).
* D-Allose 6-phosphate <=> D-Allulose 6-phosphate (R09030, EC 5.3.1.6). Catalysed by ribose 5-phosphate isomerase B: rpiB_1 (CA12_33940), rpiB_2 (CA12_35030).

This pathway is Fructose and mannose metabolism - Alienimonas californiensis.
KEGG pathway acaf00051
Class: Metabolism > Carbohydrate metabolism

[Modules complete in this genome]
* GDP-L-Fuc biosynthesis, GDP-Man => GDP-L-Fuc (M01016)
* GDP-Man biosynthesis, Fru-6P => GDP-Man (M01000)
